Acinetobacter baumannii EC
==========================

Carbohydrate-active enzymes of this genome, by CAZy family (locus or protein name [GenBank protein]).
Taxonomy ID: 470
Lineage: cellular organisms; Bacteria; Pseudomonadati; Pseudomonadota; Gammaproteobacteria; Moraxellales; Moraxellaceae; Acinetobacter; Acinetobacter calcoaceticus/baumannii complex
Glycoside Hydrolases (GH) in 17 proteins; GlycosylTransferases (GT) in 22 proteins; Carbohydrate Esterases (CE) in 3 proteins; Carbohydrate-Binding Modules (CBM) in 5 proteins

GH3
  E4K03_17495 (NagZ) [QBR78764.1]
GH23
  E4K03_19105 [QBR79232.1]
  E4K03_04685 [QBR76501.1]
  E4K03_06440 [QBR76792.1]
  E4K03_19000 [QBR79211.1]
  E4K03_06460 [QBR76795.1]
GH23+CBM50+CBM50+CBM50+CBM50+CBM50+CBM50+CBM50+CBM50
  E4K03_14585 [QBR78261.1]
GH25
  E4K03_01020 [QBR75874.1]
GH103
  E4K03_07940 (MltB) [QBR77063.1]
  E4K03_01980 [QBR78893.1]
GH108
  E4K03_13970 [QBR78154.1]
  E4K03_14720 [QBR78283.1]
  E4K03_09715 [QBR77385.1]
  E4K03_13900 (fragment) [QBR78142.1]
GHnc
  E4K03_06940 (MltG) [QBR76884.1]
  E4K03_07935 [QBR77062.1]
GT2
  E4K03_07150 [QBR76920.1]
  E4K03_08370 [QBR77139.1]
  E4K03_05120 [QBR76571.1]
  E4K03_06640 [QBR76829.1]
  E4K03_08725 (PgaC) [QBR77205.1]
  E4K03_15595 (PgaC) [QBR78433.1]
GT4
  E4K03_01645 [QBR75979.1]
  E4K03_17805 [QBR78822.1]
  E4K03_17485 [QBR79057.1]
  E4K03_01625 [QBR75975.1]
  E4K03_05090 [QBR76565.1]
GT19
  E4K03_11540 [QBR77715.1]
GT20
  E4K03_16340 (fragment) [QBR79041.1]
GT28
  E4K03_02865 (MurG) [QBR76192.1]
GT30
  E4K03_02985 [QBR76216.1]
GT51
  E4K03_08095 (MrcB) [QBR77090.1]
  E4K03_15340 (MtgA) [QBR78388.1]
  E4K03_03795 (PonA) [QBR76346.1]
GT52
  E4K03_01655 [QBR75981.1]
GT119
  E4K03_07945 (RodA) [QBR77064.1]
  E4K03_00590 (FtsW) [QBR75797.1]
GT124
  E4K03_01650 [QBR75980.1]
CE4
  E4K03_02780 (PuuE) [QBR76176.1]
CE4+GH153
  E4K03_15600 (PgaB) [QBR78434.1]
CE11
  E4K03_02895 [QBR76198.1]
CBM50
  E4K03_16255 (LysM) [QBR78551.1]
  E4K03_01125 [QBR75888.1]
  E4K03_07435 [QBR76976.1]
CBM50+CBM50
  E4K03_07740 [QBR77027.1]